Pathway: Integrated stress response (ISR) signaling pathway - Sulfurospirillum sp. 1612
KEGG pathway sulu04156
Organism: Sulfurospirillum sp. 1612 (Prokaryotes > Bacteria > Campylobacterota > Sulfurospirillum)
Genes are placed on KEGG's reference pathway by orthology. The organism may not use every step.
Only part of this genome's gene assignments is listed here.
Class: Cellular Processes > Cell growth and death

Genes
dnaK (SFB89_05250): molecular chaperone DnaK [K04043]
groL (SFB89_07930): chaperonin GroEL [K04077; EC 5.6.1.7]
